Organism: Caballeronia glathei. Proteins placed by automatic annotation (unreviewed entries).

Sub-pathway: sn-glycerol 3-phosphate from glycerol
Step 1 of 1: glycerol kinase (EC 2.7.1.30). Genes: glpK (BG61_23885, A0A069PIN7)
  glycerol + ATP = sn-glycerol 3-phosphate + ADP + H(+) [RHEA:21644]

Pathway: glycerol degradation via glycerol kinase pathway (polyol metabolism) in Caballeronia glathei.
